EMBL GEMs Mycobacterium fortuitum CT6: genome-scale metabolic model of Mycobacterium fortuitum CT6
Built automatically with CarveMe from the RefSeq genome (Machado et al. 2018, PMID 30192979).

The model has 1548 reactions, 1084 metabolites and 970 genes. Metabolites by compartment: cytosol 768, extracellular space 161, periplasm 155.
The model file names no subsystems; reactions are grouped by the subsystem or pathway that their identifiers have in BiGG, VMH, KEGG or MetaCyc, so a group may be only a fragment of its pathway.

Subsystems (reactions, genes):
- Exchange and demand reactions: 160, 0
- Cofactor and Prosthetic Group Biosynthesis: 123, 116
- Transport, Inner Membrane: 118, 52
- Transport: 95, 83
- Alternate Carbon Metabolism: 91, 101
- Nucleotide Salvage Pathway: 84, 61
- Glycerophospholipid metabolism: 77, 23
- Transport, Outer Membrane Porin: 73, 1
- Cell Envelope Biosynthesis: 60, 55
- Membrane Lipid Metabolism: 49, 39
- Inorganic Ion Transport and Metabolism: 31, 15
- Arginine and proline metabolism: 30, 37
- Transport, extracellular: 30, 25
- Reactions with no subsystem: 27, 19
- Oxidative Phosphorylation: 26, 42
- Purine and Pyrimidine Biosynthesis: 21, 25
- Glycolysis / Gluconeogenesis: 21, 32
- Tyrosine, Tryptophan, and Phenylalanine Metabolism: 20, 23
- Valine, leucine, and isoleucine metabolism: 19, 20
- Methionine Metabolism: 19, 12
- Citric Acid Cycle: 16, 21
- Pyruvate metabolism: 14, 19
- Threonine and Lysine Metabolism: 14, 18
- Nitrogen metabolism: 13, 16
- Folate Metabolism: 13, 15
- Membrane Metabolism: 12, 2
- Fatty Acid Metabolism: 11, 8
- Histidine metabolism: 10, 12
- Glycine and Serine Metabolism: 10, 12
- Pentose phosphate pathway: 9, 10
- 4 hydroxyphenylacetate catabolism: 8, 8
- Cysteine Metabolism: 8, 15
- Redox Metabolism: 8, 12
- Phosphate and sulfur: 8, 2
- Anaplerotic Reactions: 8, 7
- Transport, Outer Membrane: 7, 1
- Vitamins and Cofactor Biosynthesis: 6, 4
- Murein Recycling: 6, 4
- Alanine and Aspartate Metabolism: 6, 10
- Carbohydrates and related molecules: 6, 3
- Lysine metabolism: 6, 8
- Fatty acid activation: 6, 10
- Glutamate metabolism: 6, 9
- Lipids: 5, 4
- Methylglyoxal Metabolism: 5, 7
- Aromatic Compound degradation: 5, 5
- Putative Transporters: 5, 2
- Amino acids and related molecules: 5, 3
- Valine, leucine and isoleucine degradation: 5, 4
- Butanoate metabolism: 4, 6
- TCA cycle: 4, 4
- Sulfur metabolism: 4, 4
- Polyprenyl Metabolism: 4, 1
- Glyoxylate Metabolism: 4, 3
- Fatty Acid Degradation: 3, 9
- Propanoate metabolism: 3, 14
- Nucleotide Metabolism: 3, 3
- Amino Acid Metabolism: 3, 5
- Other Amino Acid Metabolism: 3, 5
- Pyrimidine metabolism: 3, 2
- Membrane bioenergetics: 3, 2
- Central Metabolism: 3, 4
- Glycine, serine, alanine, and threonine metabolism: 3, 3
- Murein Biosynthesis: 3, 3
- Purine synthesis: 2, 1
- Purine metabolism: 2, 2
- Glycine, serine and threonine metabolism: 2, 3
- Alternate Carbon and Nitrogen source, Amines and Polyamines Metabolism: 2, 3
- Starch and sucrose metabolism: 2, 2
- Folate biosynthesis: 2, 1
- Riboflavin metabolism: 2, 3
- Wood Ljungadhl Pathway: 2, 2
- Photosynthesis: 2, 1
- Galactose metabolism: 2, 0
- Glucan Metabolism: 2, 1
- Glyoxylate and dicarboxylate metabolism: 2, 4
- Glutathione metabolism: 2, 1
- Tyrosine metabolism: 2, 3
- Channel-type facilitator: 2, 5
- Fructose and mannose metabolism: 2, 2
- Sugar Metabolism: 2, 2
- Energy Metabolism: 2, 2
- NAD Metabolism: 2, 1
- Biomass and maintenance functions: 2, 3
- Gluconeogenesis: 2, 4
- Respiration: 2, 2
- Cofactor Metabolism: 2, 2
- Xylan Metabolism: 2, 1
- Benzoate degradation: 1, 1
- Urea cycle and metabolism of amino groups: 1, 1
- Aminosugars metabolism: 1, 1
- Transport of unknown mechanism: 1, 0
- Thiamine metabolism: 1, 1
- IMP Biosynthesis: 1, 3
- Ubiquinone Biosynthesis: 1, 1
- Starch metabolism: 1, 1
- beta-Alanine metabolism: 1, 0
- Cellulose Metabolism: 1, 0
- UTP/CTP de novo Synthesis: 1, 1
- Methane metabolism: 1, 2
- Respiratory chain: 1, 2
- One carbon pool by folate: 1, 1
- Glycerolipid metabolism: 1, 3
- Glycogen Metabolism: 1, 1
- Terpenoid backbone biosynthesis: 1, 1
- Citrate cycle (TCA cycle): 1, 1
- Laminarine Metabolism: 1, 1
- Inositol phosphate metabolism: 1, 1
- 1 2 Propanediol Catabolism: 1, 1
- Inositol Metabolism: 1, 2
- Nicotinate and nicotinamide metabolism: 1, 1
- Other: 1, 0
- Nitrite metabolism: 1, 1
- CoA Biosynthesis: 1, 1
- Vitamin B6 metabolism: 1, 2
- Pyridoxine Metabolism: 1, 1
- Nucleotides: 1, 2
- Secondary transporters: 1, 0
- Oxidoreduction of electron transfer metabolites: 1, 1
- Cofactor and Prosthetic Group Metabolism: 1, 4
- Tryptophan metabolism: 1, 2
- UREA CYCLE: 1, 3
- Aromatic Compounds Degradation, Toluene Pathway: 1, 2

Biomass reaction Biomass reaction: 0.000215957 10-Formyltetrahydrofolate + 0.497466 L-Alanine + 0.000215957 S-Adenosyl-L-methionine + 0.286451 L-Arginine + 0.233442 L-Asparagine + 0.233442 L-Aspartate + 52.4155 ATP + 0.00504062 Calcium + 0.00504062 Chloride + 0.000557809 Coenzyme A + 9.68419e-05 Co2+ + 0.129292 CTP + 0.000686609 Cu2+ + 0.0886878 L-Cysteine + 0.0253397 DATP + 0.0261638 DCTP + 0.0261638 DGTP + 0.0253397 DTTP + 0.000215957 Flavin adenine dinucleotide oxidized + 0.00650293 Fe2+ + 0.00756142 Fe3+ + 0.254849 L-Glutamine + 0.254849 L-Glutamate + 0.59329 Glycine + 0.208303 GTP + 47.0666 H2O + 0.0917461 L-Histidine + 0.281354 L-Isoleucine + 0.189029 Potassium + 0.436303 L-Leucine + 0.332324 L-Lysine + 0.148832 L-Methionine + 0.00840103 Magnesium + 0.000215957 5,10-Methylenetetrahydrofolate + 0.000669178 Mn2+ + 9.68419e-05 Menaquinol 8 + 0.00177318 Nicotinamide adenine dinucleotide + 0.000432883 Nicotinamide adenine dinucleotide phosphate + 0.179414 L-Phenylalanine + 0.214074 L-Proline + 0.000215957 Pyridoxal 5'-phosphate + 0.000215957 Riboflavin + 0.208977 L-Serine + 0.004201 Sulfate + 0.000215957 5,6,7,8-Tetrahydrofolate + 0.000215957 Thiamine diphosphate + 0.245675 L-Threonine + 0.0550478 L-Tryptophan + 0.133541 L-Tyrosine + 0.0968419 Undecaprenyl-diphospho-N-acetylmuramoyl-(N-acetylglucosamine)-L-ala-D-glu-meso-2,6-diaminopimeloyl-D-ala-D-ala + 0.139553 UTP + 0.409798 L-Valine + 0.000330231 Zinc => 52.2462 ADP + 52.2462 H+ + 52.242 Phosphate + 0.749462 Diphosphate